One subsystem of Gut microbiome atlas model msp_1607c, a genome-scale metabolic model of unclassified Olsenella (metagenomic species pangenome msp_1607c): 12 reactions.
The model file names no subsystems; reactions are grouped by the subsystem or pathway that their identifiers have in BiGG, VMH, KEGG or MetaCyc, so a group may be only a fragment of its pathway.

- H2O + NAD => AMP + Nicotinamide ribonucleotide in the cytosol. NAD+ phosphohydrolase (EC 3.6.1.22, 3.6.1.9), no gene assigned.
- ATP + Nicotinamide ribonucleotide <=> NAD + PPi in the cytosol. ATP:nicotinamide-nucleotide adenylyltransferase (EC 2.7.7.1, 2.7.7.18), no gene assigned.
- H2O + Nicotinamide ribonucleotide => Phosphate + H+ + N-Ribosylnicotinamide in the cytosol. Nicotinamide ribonucleotide phosphohydrolase (EC 3.1.3.5), no gene assigned.
- Phosphate + N-Ribosylnicotinamide <=> Nicotinamide + Ribose 1-phosphate in the cytosol. N-Ribosylnicotinamide:orthophosphate ribosyltransferase (EC 2.4.2.1), no gene assigned.
- Phosphate + Nicotinate D-ribonucleoside <=> Niacin + Ribose 1-phosphate in the cytosol. Nicotinate D-ribonucleoside:orthophosphate ribosyltransferase (EC 2.4.2.1), no gene assigned.
- PPi + Nicotinate ribonucleotide <=> H+ + PRPP + Niacin in the cytosol. Nicotinate D-ribonucleotide:pyrophosphate phosphoribosyltransferase (EC 2.4.2.11), no gene assigned.
- ATP + NAD => NADP + ADP in the cytosol. ATP:NAD+ 2'-phosphotransferase (EC 2.7.1.23), no gene assigned.
- NADPH + H+ + 6-Hydroxynicotinate => H2O + NADP + Niacin in the cytosol. nicotinate:NADP+ 6-oxidoreductase (hydroxylating) (EC 1.17.1.5), no gene assigned.
- H2O + ATP + L-Glutamine + Deamido-NAD => NAD + PPi + AMP + L-Glutamate in the cytosol. Deamido-NAD+:L-glutamine amido-ligase (AMP-forming) (EC 6.3.5.1), no gene assigned.
- H2O + Deamido-NAD => AMP + Nicotinate ribonucleotide in the cytosol. Deamino-NAD+ nucleotidohydrolase (EC 3.6.1.9, 3.6.1.22), no gene assigned.
- ATP + Nicotinate ribonucleotide <=> PPi + Deamido-NAD in the cytosol. ATP:nicotinamide-nucleotide adenylyltransferase (EC 2.7.7.1, 2.7.7.18), no gene assigned.
- H2O + Nicotinate ribonucleotide => Phosphate + H+ + Nicotinate D-ribonucleoside in the cytosol. Nicotinate D-ribonucleotide phosphohydrolase (EC 3.1.3.5), no gene assigned.

Subsystem: Nicotinate and nicotinamide metabolism